MapMan bin: Carbohydrate metabolism > nucleotide sugar biosynthesis > UDP-N-acetylglucosamine biosynthesis > de novo biosynthesis > N-acetylglucosamine-phosphate mutase
Species: Oryza sativa Kitaake
Database: MapMan bin assignment (PLAZA 5.0)
Identifier: 3.13.9.1.3
Parent bin: Carbohydrate metabolism > nucleotide sugar biosynthesis > UDP-N-acetylglucosamine biosynthesis > de novo biosynthesis

Genes assigned to this bin (1):
- OsKitaake07g062200
